Organism: Simiduia aestuariiviva. Proteins placed by automatic annotation (unreviewed entries).

Sub-pathway: D-alanine from L-alanine
Step 1 of 1: alanine racemase (EC 5.1.1.1). Genes: FHS30_003385 (A0A839UXJ3)
  L-alanine = D-alanine [RHEA:20249]

Pathway: D-alanine biosynthesis (amino-acid biosynthesis) in Simiduia aestuariiviva.
